Pathway: Fatty acid degradation - Iodobacter ciconiae
KEGG pathway iod00071
Organism: Iodobacter ciconiae (Prokaryotes > Bacteria > Betaproteobacteria > Iodobacter)
The steps and any description are KEGG's general ones. This genome's genes are matched to them by orthology.
Class: Metabolism > Lipid metabolism

[beta-Oxidation (module M00087, partly present)]
1) Palmitoyl-CoA => trans-Hexadec-2-enoyl-CoA. Palmitoyl-CoA + FAD <=> trans-Hexadec-2-enoyl-CoA + FADH2 (R01279, EC 1.3.99.-). Catalysed by acyl-CoA dehydrogenase: EJO50_08590.
2) trans-Hexadec-2-enoyl-CoA <=> (S)-3-Hydroxyhexadecanoyl-CoA. Reaction R04738. No gene is listed for this step.
3) (S)-3-Hydroxyhexadecanoyl-CoA <=> 3-Oxopalmitoyl-CoA. (S)-3-Hydroxyhexadecanoyl-CoA + NAD+ <=> 3-Oxopalmitoyl-CoA + NADH + H+ (R04737, EC 1.1.1.35). Catalysed by 3-hydroxyacyl-CoA dehydrogenase: EJO50_08580.
4) 3-Oxopalmitoyl-CoA <=> Tetradecanoyl-CoA + Acetyl-CoA. Tetradecanoyl-CoA + Acetyl-CoA <=> CoA + 3-Oxopalmitoyl-CoA (R03991, EC 2.3.1.16). Catalysed by acetyl-CoA acyltransferase: EJO50_08575.
5) Tetradecanoyl-CoA => trans-Tetradec-2-enoyl-CoA. Tetradecanoyl-CoA + FAD <=> trans-Tetradec-2-enoyl-CoA + FADH2 (R03990, EC 1.3.99.-). Catalysed by acyl-CoA dehydrogenase: EJO50_08590.
6) trans-Tetradec-2-enoyl-CoA <=> (S)-3-Hydroxytetradecanoyl-CoA. Reaction R04740. No gene is listed for this step.
7) (S)-3-Hydroxytetradecanoyl-CoA <=> 3-Oxotetradecanoyl-CoA. (S)-3-Hydroxytetradecanoyl-CoA + NAD+ <=> 3-Oxotetradecanoyl-CoA + NADH (R04739, EC 1.1.1.35). Catalysed by 3-hydroxyacyl-CoA dehydrogenase: EJO50_08580.
8) 3-Oxotetradecanoyl-CoA <=> Lauroyl-CoA + Acetyl-CoA. Lauroyl-CoA + Acetyl-CoA <=> CoA + 3-Oxotetradecanoyl-CoA (R03858, EC 2.3.1.16). Catalysed by acetyl-CoA acyltransferase: EJO50_08575.
9) Lauroyl-CoA => 2-trans-Dodecenoyl-CoA. Lauroyl-CoA + FAD <=> 2-trans-Dodecenoyl-CoA + FADH2 (R03857, EC 1.3.99.-). Catalysed by acyl-CoA dehydrogenase: EJO50_08590.
10) 2-trans-Dodecenoyl-CoA <=> (S)-3-Hydroxydodecanoyl-CoA. Reaction R04170. No gene is listed for this step.
11) (S)-3-Hydroxydodecanoyl-CoA <=> 3-Oxododecanoyl-CoA. (S)-3-Hydroxydodecanoyl-CoA + NAD+ <=> 3-Oxododecanoyl-CoA + NADH + H+ (R04741, EC 1.1.1.35). Catalysed by 3-hydroxyacyl-CoA dehydrogenase: EJO50_08580.
12) 3-Oxododecanoyl-CoA <=> Decanoyl-CoA + Acetyl-CoA. Decanoyl-CoA + Acetyl-CoA <=> CoA + 3-Oxododecanoyl-CoA (R04742, EC 2.3.1.16). Catalysed by acetyl-CoA acyltransferase: EJO50_08575.
13) Decanoyl-CoA => trans-Dec-2-enoyl-CoA. Decanoyl-CoA + FAD <=> trans-Dec-2-enoyl-CoA + FADH2 (R04754, EC 1.3.99.-). Catalysed by acyl-CoA dehydrogenase: EJO50_08590.
14) trans-Dec-2-enoyl-CoA <=> (S)-Hydroxydecanoyl-CoA. Reaction R04744. No gene is listed for this step.
15) (S)-Hydroxydecanoyl-CoA <=> 3-Oxodecanoyl-CoA. (S)-Hydroxydecanoyl-CoA + NAD+ <=> 3-Oxodecanoyl-CoA + NADH + H+ (R04743, EC 1.1.1.35). Catalysed by 3-hydroxyacyl-CoA dehydrogenase: EJO50_08580.
16) 3-Oxodecanoyl-CoA <=> Octanoyl-CoA + Acetyl-CoA. Octanoyl-CoA + Acetyl-CoA <=> CoA + 3-Oxodecanoyl-CoA (R03778, EC 2.3.1.16). Catalysed by acetyl-CoA acyltransferase: EJO50_08575.
17) Octanoyl-CoA => trans-Oct-2-enoyl-CoA. Octanoyl-CoA + FAD <=> trans-Oct-2-enoyl-CoA + FADH2 (R03777, EC 1.3.99.-). Catalysed by acyl-CoA dehydrogenase: EJO50_08590.
18) trans-Oct-2-enoyl-CoA <=> (S)-3-Hydroxyoctanoyl-CoA. Reaction R04746. No gene is listed for this step.
19) (S)-3-Hydroxyoctanoyl-CoA <=> 3-Oxooctanoyl-CoA. (S)-3-Hydroxyoctanoyl-CoA + NAD+ <=> 3-Oxooctanoyl-CoA + NADH + H+ (R04745, EC 1.1.1.35). Catalysed by 3-hydroxyacyl-CoA dehydrogenase: EJO50_08580.
20) 3-Oxooctanoyl-CoA <=> Hexanoyl-CoA + Acetyl-CoA. Hexanoyl-CoA + Acetyl-CoA <=> CoA + 3-Oxooctanoyl-CoA (R04747, EC 2.3.1.16). Catalysed by acetyl-CoA acyltransferase: EJO50_08575.
21) Hexanoyl-CoA => trans-Hex-2-enoyl-CoA. Hexanoyl-CoA + FAD <=> trans-Hex-2-enoyl-CoA + FADH2 (R04751, EC 1.3.99.-). Catalysed by acyl-CoA dehydrogenase: EJO50_08590.
22) trans-Hex-2-enoyl-CoA <=> (S)-Hydroxyhexanoyl-CoA. Reaction R04749. No gene is listed for this step.
23) (S)-Hydroxyhexanoyl-CoA <=> 3-Oxohexanoyl-CoA. (S)-Hydroxyhexanoyl-CoA + NAD+ <=> 3-Oxohexanoyl-CoA + NADH + H+ (R04748, EC 1.1.1.35). Catalysed by 3-hydroxyacyl-CoA dehydrogenase: EJO50_08580.
24) 3-Oxohexanoyl-CoA <=> Butanoyl-CoA + Acetyl-CoA. Acetyl-CoA + Butanoyl-CoA <=> CoA + 3-Oxohexanoyl-CoA (R01177, EC 2.3.1.16, 2.3.1.9). Catalysed by acetyl-CoA C-acetyltransferase: EJO50_03185, EJO50_09360; acetyl-CoA acyltransferase: EJO50_08575.
25) Butanoyl-CoA => Crotonoyl-CoA. Butanoyl-CoA + FAD <=> FADH2 + Crotonoyl-CoA (R01175, EC 1.3.99.-). Catalysed by acyl-CoA dehydrogenase: EJO50_08590.
26) Crotonoyl-CoA <=> (S)-3-Hydroxybutanoyl-CoA. Reaction R03026. No gene is listed for this step.
27) (S)-3-Hydroxybutanoyl-CoA <=> Acetoacetyl-CoA. (S)-3-Hydroxybutanoyl-CoA + NAD+ <=> Acetoacetyl-CoA + NADH + H+ (R01975, EC 1.1.1.35). Catalysed by 3-hydroxyacyl-CoA dehydrogenase: EJO50_08580.
28) Acetoacetyl-CoA <=> Acetyl-CoA. 2 Acetyl-CoA <=> CoA + Acetoacetyl-CoA (R00238, EC 2.3.1.16, 2.3.1.9). Catalysed by acetyl-CoA C-acetyltransferase: EJO50_03185, EJO50_09360; acetyl-CoA acyltransferase: EJO50_08575.

[Further reactions]
Primary alcohol <=> Aldehyde. Primary alcohol + NAD+ <=> Aldehyde + NADH + H+ (R00623, EC 1.1.1.1). Catalysed by acetaldehyde dehydrogenase / alcohol dehydrogenase: EJO50_06600; alcohol dehydrogenase: EJO50_00450.
Oxidized rubredoxin => Reduced rubredoxin. 2 Reduced rubredoxin + NAD+ + H+ <=> 2 Oxidized rubredoxin + NADH (R02000, EC 1.18.1.1). Catalysed by rubredoxin---NAD+ reductase: EJO50_07550.
